Organism: Reichenbachiella faecimaris. Proteins placed by automatic annotation (unreviewed entries).

Member: 3-hydroxyacyl-CoA dehydrogenase (EC 1.1.1.35). Genes: SAMN04488029_2182 (A0A1W2GDP7)
  a (3S)-3-hydroxyacyl-CoA + NAD(+) = a 3-oxoacyl-CoA + NADH + H(+) [RHEA:22432]

Pathway: fatty acid beta-oxidation (lipid metabolism) in Reichenbachiella faecimaris.
